L-histidine degradation into L-glutamate in Phaeobacter porticola

Class: Amino-acid degradation. Proteins placed by automatic annotation (unreviewed entries).

Sub-pathway: N-formimidoyl-L-glutamate from L-histidine
Step 1 of 3: histidine ammonia-lyase (EC 4.3.1.3). Genes: hutH (PhaeoP97_03540, A0A1L3IA14)
  L-histidine = trans-urocanate + NH4(+) [RHEA:21232]
Step 2 of 3: urocanate hydratase (EC 4.2.1.49). Genes: hutU (PhaeoP97_03538, A0A1L3I9L7)
  4-imidazolone-5-propanoate = trans-urocanate + H2O [RHEA:13101]
Step 3 of 3: imidazolonepropionase (EC 3.5.2.7). Genes: hutI (PhaeoP97_03541, A0A1L3IA31)
  4-imidazolone-5-propanoate + H2O = N-formimidoyl-L-glutamate [RHEA:23660]
